methylhalides biosynthesis (plants)

Organism: Capsicum annuum
Source: CannuumCyc enzyme list, placed on PMN pathways by enzyme name (computationally predicted pathway/genome database)

Steps:
1. S-adenosyl-L-methionine + chloride => S-adenosyl-L-homocysteine + methyl chloride (EC 2.1.1.165; RXN-11267)
   no enzyme is linked to this step in the database
2. S-adenosyl-L-methionine + iodide => S-adenosyl-L-homocysteine + methyl iodide (EC 2.1.1.165; RXN-11241)
   enzyme: halide ion methyltransferase, encoded by CA00g10860
3. S-adenosyl-L-methionine + bromide => S-adenosyl-L-homocysteine + methyl bromide (EC 2.1.1.165; RXN-11268)
   no enzyme is linked to this step in the database
   follows step 1

Genes (1): CA00g10860

Identifier: PWY-6730
Synonyms: biogenesis of methylhalides (plants)
Pathway class: Other Biosynthesis
Evidence in the reference record: computational

Summary (from the reference record of this pathway):
In recent years the destruction of the ozone layer due to the action of halogen radicals and its negative effects on earth has occupied scientific and popular imagination. Methyl halides from biogenic emissions are the main transporters of halogen radicals from the atmosphere to stratosphere. Of the halides, methyl chloride is the most abundant and is released from specific fungi and plants and by the burning of biomass. methyl bromide, which was extensively used as a soil fumigant and is known to strongly deplete stratospheric ozone, has been prohibited in recent times, but is produced by some marine organisms. methyl iodide has lesser half life that methyl chloride and methyl bromide but is known to affect the formation of marine aerosol formation and cloud condensation nuclei [PMID 10508052]. The anthropogenic, marine and terrestrial biogenic sources of halides are known [PMID 11791711, 10508052], but the mechanisms of biosynthesis are poorly understood. The enzymes involved are halide ion methyltransferase (HMT) and halide/thiol methyltransferase (HTMT). Several flowering plant families are involved in the formation of methyl halides [PMID 2371563, 7721844].
